Organism: Glycine max
Source: MapMan bin assignment (MapMan store resource 533)

Genes assigned to this bin (8):
LOC100775512, LOC100818439, LOC100777787, LOC100797917, LOC100777140, LOC100793172, LOC100789166, LOC100785921

MapMan bin: Protein homeostasis > ubiquitin-proteasome system > ubiquitin-fold protein conjugation > ubiquitin conjugation (ubiquitylation) > ubiquitin-ligase E3 activities > RING-domain E3 ligase activities > E3 ubiquitin ligase (PIR)
Identifier: 19.2.2.1.4.3.7
Parent bin: Protein homeostasis > ubiquitin-proteasome system > ubiquitin-fold protein conjugation > ubiquitin conjugation (ubiquitylation) > ubiquitin-ligase E3 activities > RING-domain E3 ligase activities
